Organism: Actinopolyspora mortivallis. Proteins placed by automatic annotation (unreviewed entries).

Sub-pathway: UDP-N-acetyl-alpha-D-glucosamine from N-acetyl-alpha-D-glucosamine 1-phosphate
Step 1 of 1: UDP-N-acetylglucosamine diphosphorylase (EC 2.7.7.23); glucosamine-1-phosphate N-acetyltransferase (EC 2.3.1.157). Genes: glmU (CEP50_08245, A0A2T0GXE8)
  N-acetyl-alpha-D-glucosamine 1-phosphate + UTP + H(+) = UDP-N-acetyl-alpha-D-glucosamine + diphosphate [RHEA:13509]
  alpha-D-glucosamine 1-phosphate + acetyl-CoA = N-acetyl-alpha-D-glucosamine 1-phosphate + CoA + H(+) [RHEA:13725]

Pathway: UDP-N-acetyl-alpha-D-glucosamine biosynthesis (nucleotide-sugar biosynthesis) in Actinopolyspora mortivallis.
